adenosine ribonucleotides de novo biosynthesis

Organism: Brassica rapa ssp. Pekinensis
Source: ChinesecabbageCyc enzyme list, placed on PMN pathways by enzyme name (computationally predicted pathway/genome database)

Identifier: PWY-7219
Pathway class: Purine Riboucleotide De Novo Biosynthesis
Part of: superpathway of purine nucleotides de novo biosynthesis I; superpathway of adenosine nucleotides de novo biosynthesis I
Linked pathways: IMP -> Inosine-5'-phosphate Biosynthesis; L-aspartate -> L-aspartate biosynthesis; ADP -> ATP biosynthesis -> adenosine deoxyribonucleotides de novo biosynthesis I
Evidence in the reference record: experimental

Summary (from the reference record of this pathway):
The first purine nucleotide that is synthesized de novo is IMP (IMP). IMP is converted to adenylo-succinate by the enzyme adenylosuccinate synthetase, and the later is converted to the first adenosine nucleotide, AMP (AMP), by the action of adenylosuccinate lyase. AMP is phosphorylated to ADP and subsequently to ATP. The first reaction is catalyzed by adenylate kinase. Reactions that convert ADP to ATP are numerous and found in multiple pathways, including fueling pathways such as anaerobic respiration, TCA-cycle based aerobic respiration, fermentation, and glycolysis. However, a major source for this conversion is the ATP synthase complex, which is membrane bound and utilizes the proton gradient across membranes to phosphorylate ADP. This is the reaction depicted in this pathway. ADP can also be converted to the deoxy form. In bacterial systems genetic studies indicate that the majority of de novo purine biosynthetic genes are unlinked but may act as a single unit of regulation controlled by the `purR' repressor protein [PMID 2404765].

Reaction steps:
1. L-aspartate + IMP + GTP => adenylosuccinate + phosphate + GDP + 2 H+ (EC 6.3.4.4; ADENYLOSUCCINATE-SYNTHASE-RXN)
   enzyme: adenylosuccinate synthetase, encoded by BRAA04G003470.3.5C, BRAA09G050100.3.5C, BRAA07G023660.3.5C
2. adenylosuccinate => AMP + fumarate (EC 4.3.2.2; AMPSYN-RXN)
   enzyme: adenylosuccinate lyase, encoded by BRAA03G048950.3.5C, BRAA01G009970.3.5C, BRAA08G013480.3.5C
3. ATP + AMP <=> 2 ADP (EC 2.7.4.3; ADENYL-KIN-RXN)
   enzyme: adenylate kinase, encoded by BRAA03G010780.3.5C, BRAA09G004200.3.5C, BRAA09G007980.3.5C, BRAA03G018500.3.5C, BRAA03G019370.3.5C, BRAA03G026540.3.5C, BRAA03G030730.3.5C, BRAA04G027560.3.5C, BRAA05G006590.3.5C, BRAA10G018200.3.5C, BRAA06G028040.3.5C, BRAA06G037300.3.5C, BRAA08G009740.3.5C

Genes (19): BRAA04G003470.3.5C, BRAA09G050100.3.5C, BRAA07G023660.3.5C, BRAA03G048950.3.5C, BRAA01G009970.3.5C, BRAA08G013480.3.5C, BRAA03G010780.3.5C, BRAA09G004200.3.5C, BRAA09G007980.3.5C, BRAA03G018500.3.5C, BRAA03G019370.3.5C, BRAA03G026540.3.5C, BRAA03G030730.3.5C, BRAA04G027560.3.5C, BRAA05G006590.3.5C, BRAA10G018200.3.5C, BRAA06G028040.3.5C, BRAA06G037300.3.5C, BRAA08G009740.3.5C
